# RNA polymerase - Thalassovivens spotae
KEGG pathway tspo03020
Organism: Thalassovivens spotae (Prokaryotes > Bacteria > Alphaproteobacteria > Thalassovivens)
Projected from a reference pathway through KEGG orthologs, so not all of it need apply to this organism.
Only part of this genome's gene assignments is listed here.
Class: Genetic Information Processing > Transcription

## Genes
* rpoB (UM181_02070): DNA-directed RNA polymerase subunit beta [K03043; EC 2.7.7.6]
* rpoC (UM181_02065): DNA-directed RNA polymerase subunit beta' [K03046; EC 2.7.7.6]
* rpoZ (UM181_08585): DNA-directed RNA polymerase subunit omega [K03060; EC 2.7.7.6]
